Organism: Arabidopsis lyrata

Inferred computationally, by protein orthology, from the curated rice pathway; names of forms and residue numbers follow that pathway's proteins.

Steps (the source gives no order):

1. trans-zeatin+UDP-D-glucose->trans-zeatin-9-N-glucoside+UDP
trans-zeatin + UDP-Glc -> trans-zeatin-9-N-glucoside + UDP
Location: cytosol
Where:
  UDP-Glc = UDP-alpha-D-glucose(2-)
  trans-zeatin-9-N-glucoside = 9-(alpha-D-glucosyl)-trans-zeatin

2. dihydrozeatin+UDP-D-glucose->dihydrozeatin-9-N-glucoside+UDP
dihydrozeatin + UDP-Glc -> dihydrozeatin-9-N-glucoside + UDP
Location: cytosol
Where:
  dihydrozeatin-9-N-glucoside = 9-(alpha-D-glucosyl)dihydrozeatin

3. isopentenyladenine+UDP-D-glucose->isopentenyladenine-9-N-glucoside+UDP
isopentenyladenine + UDP-Glc -> isopentenyladenine-9-N-glucoside + UDP
Location: cytosol
Enzyme or catalyst: UDP glucosyltransferase, hexosyltransferase activity (EC 2.4.1)
Where:
  isopentenyladenine = N(6)-dimethylallyladenine
  isopentenyladenine-9-N-glucoside = 9-(alpha-D-glucosyl)-N(6)-isopentenyladenine
  UDP glucosyltransferase = any of Homologues of UDP-glucoronosyl and UDP-glucosyl transferase domain containing protein (LOC_OS07G13770.1), Homologues of cytokinin-N-glucosyltransferase 1 (LOC_OS03G60960.1), UGT73D1
  Homologues of UDP-glucoronosyl and UDP-glucosyl transferase domain containing protein (LOC_OS07G13770.1) = any of LOC9313574, LOC9304885, LOC9311867, LOC9304882, LOC9313573, LOC9302414, LOC9320909, LOC9313576, LOC9316870, LOC9312396, LOC9312394, LOC9312395, fgenesh2_kg.5__1031__AT3G46650.1, LOC9307256, LOC9313575, LOC9300717, LOC9311866, fgenesh2_kg.6__520__AT5G05860.1, LOC9307255, LOC9307257
  Homologues of cytokinin-N-glucosyltransferase 1 (LOC_OS03G60960.1) = any of LOC9313574, LOC9304885, LOC9311867, LOC9304882, LOC9313573, LOC9302414, LOC9320909, LOC9307257, LOC9313576, LOC9312396, LOC9312394, LOC9312395, fgenesh2_kg.5__1031__AT3G46650.1, LOC9313575, LOC9307256, LOC9300717, Al_scaffold_0005_1457, LOC9311866, fgenesh2_kg.6__520__AT5G05860.1, LOC9307255, LOC9316870

4. benzyladenine+UDP-D-glucose->benzyladenine-9-N-glucoside+UDP
benzyladenine + UDP-Glc -> benzyladenine-9-N-glucoside + UDP
Location: cytosol
Where:
  benzyladenine = N-benzyladenine
  benzyladenine-9-N-glucoside = N-benzyl-9-(alpha-D-glucosyl)adenine

5. kinetin+UDP-D-glucose->kinetin-9-N-glucoside+UDP
kinetin + UDP-Glc -> kinetin-9-N-glucoside + UDP
Location: cytosol
Where:
  kinetin-9-N-glucoside = 9-(alpha-D-glucosyl)kinetin

6. cis-zeatin+UDP-D-glucose->cis-zeatin-9-N-glucoside+UDP
cis-zeatin + UDP-Glc -> cis-zeatin-9-N-glucoside + UDP
Location: cytosol
Where:
  cis-zeatin-9-N-glucoside = 9-(alpha-D-glucosyl)-cis-zeatin

Participating genes (22): Al_scaffold_0005_1457, LOC9300717, LOC9302414, LOC9304882, LOC9304885, LOC9307255, LOC9307256, LOC9307257, LOC9311866, LOC9311867, LOC9312394, LOC9312395, LOC9312396, LOC9313573, LOC9313574, LOC9313575, LOC9313576, LOC9316870, LOC9320909, UGT73D1, fgenesh2_kg.5__1031__AT3G46650.1, fgenesh2_kg.6__520__AT5G05860.1

Pathway: Cytokinins 9-N-glucoside biosynthesis
Plant Reactome R-ALY-1119375; GO: cytokinin biosynthetic process (GO:0009691)

Part of: Hormone signaling, transport, and metabolism